Transport in Marinomonas aquimarina CECT 5080
Subsystem of EMBL GEMs Marinomonas aquimarina CECT 5080, a genome-scale metabolic model of Marinomonas aquimarina CECT 5080. It holds 51 reactions and 59 genes.
The model file names no subsystems; reactions are grouped by the subsystem or pathway that their identifiers have in BiGG, VMH, KEGG or MetaCyc, so a group may be only a fragment of its pathway.

1. 2 Phosphoglycolate transport inout via proton symport
   H+ [extracellular space] + 2-Phosphoglycolate [extracellular space] <=> 2-Phosphoglycolate [cytosol] + H+ [cytosol]

2. L arabinitol transport via passive diffusion
   L Arabinitol [extracellular space] <=> L Arabinitol [cytosol]

3. Cadminum transport out via antiport
   Cadmium [cytosol] + H+ [extracellular space] + Potassium [extracellular space] => H+ [cytosol] + Potassium [cytosol] + Cadmium [extracellular space]

4. Citrate transport in via Mn complex
   Citrate [extracellular space] + H+ [extracellular space] + Mn2+ [extracellular space] => Citrate [cytosol] + H+ [cytosol] + Mn2+ [cytosol]

5. Citrate transport in via Ni complex
   Citrate [extracellular space] + H+ [extracellular space] + Nickel [extracellular space] => Citrate [cytosol] + H+ [cytosol] + Nickel [cytosol]

6. Citrate transport in via Co complex
   Citrate [extracellular space] + Co2+ [extracellular space] + H+ [extracellular space] => Citrate [cytosol] + Co2+ [cytosol] + H+ [cytosol]

7. L cystine transport via ABC system
   ATP [cytosol] + H2O [cytosol] + L-Cystathionine [extracellular space] => ADP [cytosol] + L-Cystathionine [cytosol] + H+ [cytosol] + Phosphate [cytosol]

8. D-alanine transport via proton symport
   D-Alanine [extracellular space] + H+ [extracellular space] <=> D-Alanine [cytosol] + H+ [cytosol]
   Genes: WP_067210401.1 or WP_067210761.1

9. Dextrin transport in via proton symport
   H+ [extracellular space] + Dextrin [extracellular space] => H+ [cytosol] + Dextrin [cytosol]

10. Dipeptide transport via ABC system  cgly
   ATP [cytosol] + H2O [cytosol] + Cys-Gly [extracellular space] => ADP [cytosol] + Cys-Gly [cytosol] + H+ [cytosol] + Phosphate [cytosol]

11. D-serine transport via proton symport
   H+ [extracellular space] + D-Serine [extracellular space] <=> H+ [cytosol] + D-Serine [cytosol]

12. Iron (II) transport via ABC system
   ATP [cytosol] + H2O [cytosol] + Fe2+ [extracellular space] => ADP [cytosol] + Fe2+ [cytosol] + H+ [cytosol] + Phosphate [cytosol]
   Genes: WP_067208824.1 or WP_067210684.1

13. Iron  III  dicitrate transport via ABC system
   ATP [cytosol] + H2O [cytosol] + 2 Citrate [extracellular space] + Fe3+ [extracellular space] => ADP [cytosol] + 2 Citrate [cytosol] + Fe3+ [cytosol] + H+ [cytosol] + Phosphate [cytosol]
   Genes: WP_067205627.1

14. D-fructose transport via PEP:Pyr PTS
   Phosphoenolpyruvate [cytosol] + D-Fructose [extracellular space] => D-Fructose 1-phosphate [cytosol] + Pyruvate [cytosol]
   Genes: WP_067207280.1 or (WP_067207277.1 and WP_067207280.1 and WP_067211986.1)

15. D galactose transport in via proton symport
   D-Galactose [extracellular space] + H+ [extracellular space] => D-Galactose [cytosol] + H+ [cytosol]
   Genes: WP_067212056.1

16. D-glucuronate transport via proton symport, reversible
   D-Glucuronate [extracellular space] + H+ [extracellular space] <=> D-Glucuronate [cytosol] + H+ [cytosol]

17. L-glutamine transport via ABC system, EC 3.6.3.21
   ATP [cytosol] + H2O [cytosol] + L-Glutamine [extracellular space] => ADP [cytosol] + L-Glutamine [cytosol] + H+ [cytosol] + Phosphate [cytosol]
   Genes: WP_067208665.1 and WP_067208669.1 and WP_067211439.1

18. L-glutamate transport via ABC system, EC 3.6.3.21
   ATP [cytosol] + H2O [cytosol] + L-Glutamate [extracellular space] => ADP [cytosol] + L-Glutamate [cytosol] + H+ [cytosol] + Phosphate [cytosol]
   Genes: WP_067208669.1 and WP_067208672.1

19. Glycine transport via ABC system
   ATP [cytosol] + H2O [cytosol] + Glycine [periplasm] => ADP [cytosol] + Glycine [cytosol] + H+ [cytosol] + Phosphate [cytosol]
   Genes: WP_067205890.1 and WP_067205893.1 and WP_067205896.1 and WP_067205899.1

20. Glycine betaine transport via proton symport, reversible
   Glycine betaine [extracellular space] + H+ [extracellular space] <=> Glycine betaine [cytosol] + H+ [cytosol]
   Genes: WP_067204969.1 or WP_067211528.1 or WP_067211532.1

21. Hexadecanoate transport via proton symport
   H+ [extracellular space] + Hexadecanoate (n-C16:0) [extracellular space] => H+ [cytosol] + Hexadecanoate (n-C16:0) [cytosol]
   Genes: WP_067212611.1

22. Hexadecanoate transport via proton symport
   H+ [periplasm] + Hexadecanoate (n-C16:0) [periplasm] => H+ [cytosol] + Hexadecanoate (n-C16:0) [cytosol]
   Genes: WP_067209571.1 or WP_067212611.1

23. Mercury transport
   Hg2+ [extracellular space] <=> Hg2+ [cytosol]

24. Indoleacetaldehyde transport  extracellular
   Indole 3 acetaldehyde [cytosol] <=> Indole 3 acetaldehyde [extracellular space]

25. L lysine transport out via proton antiport reversible
   L-Lysine [cytosol] + H+ [extracellular space] => H+ [cytosol] + L-Lysine [extracellular space]
   Genes: WP_067208053.1

26. Namalate symporter
   L-Malate [extracellular space] + Sodium [extracellular space] => L-Malate [cytosol] + Sodium [cytosol]
   Genes: WP_067210780.1

27. MALTHPabc
   ATP [cytosol] + H2O [cytosol] + Maltoheptaose [extracellular space] => ADP [cytosol] + H+ [cytosol] + Maltoheptaose [cytosol] + Phosphate [cytosol]

28. Magnesium transport in/out via permease (no H+)
   Magnesium [extracellular space] => Magnesium [cytosol]
   Genes: WP_067207274.1 or WP_067210356.1

29. NADH: quinone oxidoreductas, NQR-type
   4 H+ [cytosol] + Sodium [cytosol] + NADH [cytosol] + Ubiquinone-8 [cytosol] => NAD+ [cytosol] + Ubiquinol-8 [cytosol] + 3 H+ [periplasm] + Sodium [periplasm]
   Genes: WP_067208882.1 and WP_067208886.1 and WP_067208890.1 and WP_067208893.1 and WP_067208897.1 and WP_067208900.1

30. Ammonia ireversible transport (periplasm)
   H+ [periplasm] + Ammonium [periplasm] => H+ [cytosol] + Ammonium [cytosol]
   Genes: WP_067204554.1 or WP_067213071.1

31. Octadecanoate transport via proton symport
   H+ [extracellular space] + Octadecanoate (n-C18:0) [extracellular space] => H+ [cytosol] + Octadecanoate (n-C18:0) [cytosol]
   Genes: WP_067212611.1

32. Octadecanoate transport via proton symport
   H+ [periplasm] + Octadecanoate (n-C18:0) [periplasm] => H+ [cytosol] + Octadecanoate (n-C18:0) [cytosol]
   Genes: WP_067211161.1

33. Octadecenoate transport via proton symport
   H+ [periplasm] + Octadecenoate (n-C18:1) [periplasm] => H+ [cytosol] + Octadecenoate (n-C18:1) [cytosol]
   Genes: WP_067211161.1

34. Phosphate transport in/out via three Na+ symporter
   3 Sodium [extracellular space] + Phosphate [extracellular space] => 3 Sodium [cytosol] + Phosphate [cytosol]
   Genes: WP_082861107.1

35. L-proline transport via ABC system
   ATP [cytosol] + H2O [cytosol] + L-Proline [extracellular space] => ADP [cytosol] + H+ [cytosol] + Phosphate [cytosol] + L-Proline [cytosol]
   Genes: WP_067210165.1 and WP_067210168.1 and WP_067210172.1

36. Putrescine transport via ABC system, EC 3.6.3.31
   ATP [cytosol] + H2O [cytosol] + Putrescine [extracellular space] => ADP [cytosol] + H+ [cytosol] + Phosphate [cytosol] + Putrescine [cytosol]
   Genes: WP_067206224.1 and WP_067206227.1 and WP_067206233.1 and WP_067208398.1

37. Agmatine/putrescine antiporter (periplasm)
   Putrescine [cytosol] + Agmatine [periplasm] <=> Agmatine [cytosol] + Putrescine [periplasm]
   Genes: WP_067210096.1

38. QUINtex
   Quinate [extracellular space] <=> Quinate [periplasm]

39. Ferredoxin:NAD oxidoreductase ( 2 protons traslocation)
   3 H+ [cytosol] + NAD+ [cytosol] + Ferredoxin (reduced form 4:2) [cytosol] => NADH [cytosol] + 2 H+ [extracellular space] + Ferredoxin (oxidized form 4:2) [cytosol]
   Genes: WP_067206732.1 and WP_067206734.1 and WP_067206737.1 and WP_067206740.1 and WP_067206742.1 and WP_082861024.1

40. Sulfate transport in via proton symport
   H+ [extracellular space] + Sulfate [extracellular space] => H+ [cytosol] + Sulfate [cytosol]
   Genes: WP_067206850.1 or WP_067208677.1 or WP_067213237.1

41. Spermidine transport in via proton symport
   H+ [periplasm] + Spermidine [periplasm] => H+ [cytosol] + Spermidine [cytosol]

42. Sulfur diffusion
   Sulfur [extracellular space] <=> Sulfur [cytosol]
   Genes: none (spontaneous)

43. Sulfate transport via ABC system, EC 3.6.3.25
   ATP [cytosol] + H2O [cytosol] + Sulfate [extracellular space] => ADP [cytosol] + H+ [cytosol] + Phosphate [cytosol] + Sulfate [cytosol]
   Genes: WP_067206850.1

44. Thiamine transport via ABC system
   ATP [cytosol] + H2O [cytosol] + Thiamin [extracellular space] => ADP [cytosol] + H+ [cytosol] + Phosphate [cytosol] + Thiamin [cytosol]
   Genes: WP_067204126.1 and WP_067204132.1 and WP_082860977.1

45. Thiosulfate transport via ABC system, EC 3.6.3.25
   ATP [cytosol] + H2O [cytosol] + Thiosulfate [extracellular space] => ADP [cytosol] + H+ [cytosol] + Phosphate [cytosol] + Thiosulfate [cytosol]
   Genes: WP_067206850.1

46. Tetradecanoate transport via proton symport
   H+ [extracellular space] + Tetradecanoate (n-C14:0) [extracellular space] => H+ [cytosol] + Tetradecanoate (n-C14:0) [cytosol]
   Genes: WP_067212611.1

47. Uracil transport in via proton symport
   H+ [extracellular space] + Uracil [extracellular space] => H+ [cytosol] + Uracil [cytosol]
   Genes: WP_067211245.1

48. Copper transport via ABC system, EC 3.6.3.4
   ATP [cytosol] + H2O [cytosol] + Cu2+ [extracellular space] => ADP [cytosol] + Cu2+ [cytosol] + H+ [cytosol] + Phosphate [cytosol]

49. Copper export via ATPase, EC 3.6.3.4
   ATP [cytosol] + Cu2+ [cytosol] + H2O [cytosol] => ADP [cytosol] + H+ [cytosol] + Phosphate [cytosol] + Cu2+ [extracellular space]
   Genes: WP_017511447.1

50. Formate transport in via proton symport
   Formate [extracellular space] + H+ [extracellular space] => Formate [cytosol] + H+ [cytosol]
   Genes: WP_067207395.1

51. Formate transport via diffusion
   Formate [cytosol] => Formate [extracellular space]
   Genes: WP_067207395.1

Genes: WP_067210096.1, WP_017511447.1, WP_067210401.1, WP_067210761.1, WP_067208824.1, WP_067210684.1, WP_067205627.1, WP_067207395.1, WP_067207280.1, WP_067207277.1, WP_067211986.1, WP_067212056.1, WP_067208665.1, WP_067208669.1, WP_067211439.1, WP_067208672.1, WP_067205890.1, WP_067205893.1, WP_067205896.1, WP_067205899.1, WP_067204969.1, WP_067211528.1, WP_067211532.1, WP_067212611.1, WP_067209571.1, WP_067208053.1, WP_067210780.1, WP_067207274.1, WP_067210356.1, WP_067208882.1, WP_067208886.1, WP_067208890.1, WP_067208893.1, WP_067208897.1, WP_067208900.1, WP_067204554.1, WP_067213071.1, WP_067211161.1, WP_082861107.1, WP_067210165.1, WP_067210168.1, WP_067210172.1, WP_067206224.1, WP_067206227.1, WP_067206233.1, WP_067208398.1, WP_067206732.1, WP_067206734.1, WP_067206737.1, WP_067206740.1, WP_067206742.1, WP_082861024.1, WP_067206850.1, WP_067208677.1, WP_067213237.1, WP_067204126.1, WP_067204132.1, WP_082860977.1, WP_067211245.1